Organism: Roseibium album. Proteins placed by automatic annotation (unreviewed entries).

Member: cytochrome-c oxidase (EC 7.1.1.9). Genes: fixN (LA5096_03631, A0A0M6ZET9), ctaD (LA5096_03332, A0A0M7AC38)
  4 Fe(II)-[cytochrome c] + O2 + 8 H(+)(in) = 4 Fe(III)-[cytochrome c] + 2 H2O + 4 H(+)(out) [RHEA:11436]
Other members. Genes: fixP (LA5096_03634, A0A0M6ZRI2)

Pathway: oxidative phosphorylation (energy metabolism) in Roseibium album.
